MapMan bin: Coenzyme metabolism > NAD/NADP biosynthesis > de-novo pathway > quinolinate synthase
Species: Populus trichocarpa
Database: MapMan bin assignment (PLAZA 5.0)
Identifier: 7.9.1.2
Parent bin: Coenzyme metabolism > NAD/NADP biosynthesis > de-novo pathway

Genes assigned to this bin (1):
- LOC7453808 (quinolinate synthase, chloroplastic)
